Organism: Sediminicoccus rosea KRV36, genome GCF_023243115.1 (Alphaproteobacteria); 6 of 8 orthologous groups of one pathway present.

- PdxB, 4-phosphoerythronate dehydrogenase (COG1052; EC 1.1.1.290): LHU95_RS07125 (WP_248710671.1, 323 aa), LHU95_RS18505 (WP_248708426.1, 313 aa)
  4-phospho-D-erythronate + NAD(+) = (R)-3-hydroxy-2-oxo-4-phosphooxybutanoate + NADH + H(+)
- dxs, Deoxyxylulose-5-phosphate synthase (COG1154; EC 2.2.1.7): LHU95_RS10560 (WP_248711322.1, 641 aa)
  D-glyceraldehyde 3-phosphate + pyruvate + H(+) = 1-deoxy-D-xylulose 5-phosphate + CO2
- pdxA, 4-hydroxy-L-threonine phosphate dehydrogenase PdxA (COG1995; EC 1.1.1.262): LHU95_RS01920 (WP_248709692.1, 320 aa), LHU95_RS09385 (WP_248711101.1, 348 aa)
  4-(phosphooxy)-L-threonine + NAD(+) = 3-amino-2-oxopropyl phosphate + CO2 + NADH
- pdxJ, Pyridoxine 5'-phosphate synthase PdxJ (COG0854; EC 2.6.99.2): LHU95_RS01925 (WP_248709693.1, 239 aa)
  3-amino-2-oxopropyl phosphate + 1-deoxy-D-xylulose 5-phosphate = pyridoxine 5'-phosphate + phosphate + 2 H2O + H(+)
- pdxK, Pyridoxal/pyridoxine/pyridoxamine kinase (COG2240; EC 2.7.1.35): LHU95_RS10210 (WP_248711537.1, 282 aa)
  pyridoxal + ATP = pyridoxal 5'-phosphate + ADP + H(+)
- pdxH, Pyridoxine/pyridoxamine 5'-phosphate oxidase (COG0259; EC 1.4.3.5): LHU95_RS13250 (WP_248707436.1, 192 aa)
  (1) pyridoxamine 5'-phosphate + O2 + H2O = pyridoxal 5'-phosphate + H2O2 + NH4(+). (2) pyridoxine 5'-phosphate + O2 = pyridoxal 5'-phosphate + H2O2
Not found in this genome: SNZ1 (COG0214), SNZ2 (COG0311)

Pathway or system: Pyridoxal phosphate biosynthesis.
